Transport, Inner Membrane in Arcobacter lanthieri AF1440
Subsystem of EMBL GEMs Arcobacter lanthieri AF1440, a genome-scale metabolic model of Arcobacter lanthieri AF1440. It holds 106 reactions and 27 genes.
The model file names no subsystems; reactions are grouped by the subsystem or pathway that their identifiers have in BiGG, VMH, KEGG or MetaCyc, so a group may be only a fragment of its pathway.

1. 1,2 diacylglycerol transport via flipping (periplasm to cytoplasm, n-C14:1) (12DGR141tipp)
   1,2-Diacyl-sn-glycerol (ditetradec-7-enoyl, n-C14:1) [periplasm] → 1,2-Diacyl-sn-glycerol (ditetradec-7-enoyl, n-C14:1) [cytosol]

2. 1,2 diacylglycerol transport via flipping (periplasm to cytoplasm, n-C16:1) (12DGR161tipp)
   1,2-Diacyl-sn-glycerol (dihexadec-9-enoyl, n-C16:1) [periplasm] → 1,2-Diacyl-sn-glycerol (dihexadec-9-enoyl, n-C16:1) [cytosol]

3. 2-Acyl-sn-glycero-3-phosphatidate (n-C18:0) transporter via facilitated diffusion (periplasm) (2AGPA180tipp)
   2-octadecanoyl-sn-glycerol 3-phosphate [periplasm] → 2-octadecanoyl-sn-glycerol 3-phosphate [cytosol]

4. 2-Acyl-sn-glycero-3-phosphatidate (n-C18:1) transporter via facilitated diffusion (periplasm) (2AGPA181tipp)
   2-octadec-11-enoyl-sn-glycerol 3-phosphate [periplasm] → 2-octadec-11-enoyl-sn-glycerol 3-phosphate [cytosol]

5. 2-Acyl-sn-glycero-3-phosphoethanolamine (n-C12:0) transporter via facilitated diffusion (periplasm) (2AGPE120tipp)
   2-Acyl-sn-glycero-3-phosphoethanolamine (n-C12:0) [periplasm] → 2-Acyl-sn-glycero-3-phosphoethanolamine (n-C12:0) [cytosol]

6. 2-Acyl-sn-glycero-3-phosphoethanolamine (n-C14:0) transporter via facilitated diffusion (periplasm) (2AGPE140tipp)
   2-Acyl-sn-glycero-3-phosphoethanolamine (n-C14:0) [periplasm] → 2-Acyl-sn-glycero-3-phosphoethanolamine (n-C14:0) [cytosol]

7. 2-Acyl-sn-glycero-3-phosphoethanolamine (n-C14:1) transporter via facilitated diffusion (periplasm) (2AGPE141tipp)
   2-Acyl-sn-glycero-3-phosphoethanolamine (n-C14:1) [periplasm] → 2-Acyl-sn-glycero-3-phosphoethanolamine (n-C14:1) [cytosol]

8. 2-Acyl-sn-glycero-3-phosphoethanolamine (n-C16:0) transporter via facilitated diffusion (periplasm) (2AGPE160tipp)
   2-Acyl-sn-glycero-3-phosphoethanolamine (n-C16:0) [periplasm] → 2-Acyl-sn-glycero-3-phosphoethanolamine (n-C16:0) [cytosol]

9. 2-Acyl-sn-glycero-3-phosphoethanolamine (n-C16:1) transporter via facilitated diffusion (periplasm) (2AGPE161tipp)
   2-Acyl-sn-glycero-3-phosphoethanolamine (n-C16:1) [periplasm] → 2-Acyl-sn-glycero-3-phosphoethanolamine (n-C16:1) [cytosol]

10. 2-Acyl-sn-glycero-3-phosphoethanolamine (n-C18:0) transporter via facilitated diffusion (periplasm) (2AGPE180tipp)
   2-Acyl-sn-glycero-3-phosphoethanolamine (n-C18:0) [periplasm] → 2-Acyl-sn-glycero-3-phosphoethanolamine (n-C18:0) [cytosol]

11. 2-Acyl-sn-glycero-3-phosphoethanolamine (n-C18:1) transporter via facilitated diffusion (periplasm) (2AGPE181tipp)
   2-Acyl-sn-glycero-3-phosphoethanolamine (n-C18:1) [periplasm] → 2-Acyl-sn-glycero-3-phosphoethanolamine (n-C18:1) [cytosol]

12. 2-Acyl-sn-glycero-3-phosphoglycerol (n-C12:0) transporter via facilitated diffusion (periplasm) (2AGPG120tipp)
   2-Acyl-sn-glycero-3-phosphoglycerol (n-C12:0) [periplasm] → 2-Acyl-sn-glycero-3-phosphoglycerol (n-C12:0) [cytosol]

13. 2-Acyl-sn-glycero-3-phosphoglycerol (n-C14:0) transporter via facilitated diffusion (periplasm) (2AGPG140tipp)
   2-Acyl-sn-glycero-3-phosphoglycerol (n-C14:0) [periplasm] → 2-Acyl-sn-glycero-3-phosphoglycerol (n-C14:0) [cytosol]

14. 2-Acyl-sn-glycero-3-phosphoglycerol (n-C14:1) transporter via facilitated diffusion (periplasm) (2AGPG141tipp)
   2-Acyl-sn-glycero-3-phosphoglycerol (n-C14:1) [periplasm] → 2-Acyl-sn-glycero-3-phosphoglycerol (n-C14:1) [cytosol]

15. 2-Acyl-sn-glycero-3-phosphoglycerol (n-C16:0) transporter via facilitated diffusion (periplasm) (2AGPG160tipp)
   2-Acyl-sn-glycero-3-phosphoglycerol (n-C16:0) [periplasm] → 2-Acyl-sn-glycero-3-phosphoglycerol (n-C16:0) [cytosol]

16. 2-Acyl-sn-glycero-3-phosphoglycerol (n-C16:1) transporter via facilitated diffusion (periplasm) (2AGPG161tipp)
   2-Acyl-sn-glycero-3-phosphoglycerol (n-C16:1) [periplasm] → 2-Acyl-sn-glycero-3-phosphoglycerol (n-C16:1) [cytosol]

17. 2-Acyl-sn-glycero-3-phosphoglycerol (n-C18:0) transporter via facilitated diffusion (periplasm) (2AGPG180tipp)
   2-Acyl-sn-glycero-3-phosphoglycerol (n-C18:0) [periplasm] → 2-Acyl-sn-glycero-3-phosphoglycerol (n-C18:0) [cytosol]

18. 2-Acyl-sn-glycero-3-phosphoglycerol (n-C18:1) transporter via facilitated diffusion (periplasm) (2AGPG181tipp)
   2-Acyl-sn-glycero-3-phosphoglycerol (n-C18:1) [periplasm] → 2-Acyl-sn-glycero-3-phosphoglycerol (n-C18:1) [cytosol]

19. Acetate reversible transport via proton symport (periplasm) (ACt2rpp)
   Acetate [periplasm] + H+ [periplasm] ⇌ Acetate [cytosol] + H+ [cytosol]
   Genes: ALANTH_RS01110 or ALANTH_RS02705

20. Na+/Acetate symport (periplasm) (ACt4pp)
   Acetate [periplasm] + Sodium [periplasm] ⇌ Acetate [cytosol] + Sodium [cytosol]
   Genes: ALANTH_RS02675 or ALANTH_RS02705

21. Aspartate transport via proton symport (2 H) (periplasm) (ASPt2_2pp)
   L-Aspartate [periplasm] + 2 H+ [periplasm] → L-Aspartate [cytosol] + 2 H+ [cytosol]
   Genes: ALANTH_RS01110

22. Butanesulfonate transport via ABC system (periplasm) (BUTSO3abcpp)
   ATP [cytosol] + H2O [cytosol] + Butanesulfonate [periplasm] → ADP [cytosol] + Butanesulfonate [cytosol] + H+ [cytosol] + Phosphate [cytosol]

23. Butyrate transport via proton symport, reversible (periplasm) (BUTt2rpp)
   Butyrate (n-C4:0) [periplasm] + H+ [periplasm] ⇌ Butyrate (n-C4:0) [cytosol] + H+ [cytosol]
   Genes: ALANTH_RS02705

24. Butyrate transport via sodium symport (periplasm) (BUTt4pp)
   Butyrate (n-C4:0) [periplasm] + Sodium [periplasm] → Butyrate (n-C4:0) [cytosol] + Sodium [cytosol]
   Genes: ALANTH_RS02705

25. Benzoate transport in via proton symport (periplasm) (BZt1pp)
   H+ [periplasm] + Benzoate [periplasm] → H+ [cytosol] + Benzoate [cytosol]
   Genes: ALANTH_RS01110

26. Choline transport via proton symport (periplasm) (CHLt2pp)
   Choline [periplasm] + H+ [periplasm] → Choline [cytosol] + H+ [cytosol]
   Genes: ALANTH_RS04425

27. CO2 transporter via diffusion (periplasm) (CO2tpp)
   CO2 [periplasm] ⇌ CO2 [cytosol]
   Genes: none (spontaneous)

28. Chromate transport via ABC system (periplasm) (CRO4abcpp)
   ATP [cytosol] + H2O [cytosol] + Chromate [periplasm] → ADP [cytosol] + H+ [cytosol] + Phosphate [cytosol] + Chromate [cytosol]
   Genes: ALANTH_RS11125 and cysW and cysT and ALANTH_RS11190

29. D-alanine transport in via proton symport (periplasm) (DALAt2pp)
   D-Alanine [periplasm] + H+ [periplasm] → D-Alanine [cytosol] + H+ [cytosol]

30. D-lactate transport via proton symport (periplasm) (D_LACt2pp)
   H+ [periplasm] + D-Lactate [periplasm] ⇌ H+ [cytosol] + D-Lactate [cytosol]
   Genes: ALANTH_RS00185

31. Ethanesulfonate transport via ABC system (periplasm) (ETHSO3abcpp)
   ATP [cytosol] + H2O [cytosol] + Ethanesulfonate [periplasm] → ADP [cytosol] + Ethanesulfonate [cytosol] + H+ [cytosol] + Phosphate [cytosol]
   Genes: ALANTH_RS11230 and ALANTH_RS11220 and ALANTH_RS11235

32. Ethanol reversible transport via diffusion (periplasm) (ETOHtrpp)
   Ethanol [periplasm] ⇌ Ethanol [cytosol]
   Genes: none (spontaneous)

33. Fumarate transport via proton symport (2 H) (periplasm) (FUMt2_2pp)
   Fumarate [periplasm] + 2 H+ [periplasm] → Fumarate [cytosol] + 2 H+ [cytosol]
   Genes: ALANTH_RS01110

34. Succinate:fumarate antiporter (periplasm) (SUCFUMtpp)
   Succinate [cytosol] + Fumarate [periplasm] ⇌ Fumarate [cytosol] + Succinate [periplasm]

35. Succinate transport via proton symport (2 H) (periplasm) (SUCCt2_2pp)
   2 H+ [periplasm] + Succinate [periplasm] → 2 H+ [cytosol] + Succinate [cytosol]
   Genes: ALANTH_RS01110

36. Tartrate/succinate antiporter (periplasm) (TARTRt7pp)
   Succinate [cytosol] + L-tartrate [periplasm] ⇌ L-tartrate [cytosol] + Succinate [periplasm]
   Genes: ALANTH_RS10405

37. D-glucuronate transport via proton symport, reversible (periplasm) (GLCURt2rpp)
   D-Glucuronate [periplasm] + H+ [periplasm] ⇌ D-Glucuronate [cytosol] + H+ [cytosol]

38. Na+/glutamate symport (periplasm) (GLUt4pp)
   L-Glutamate [periplasm] + Sodium [periplasm] → L-Glutamate [cytosol] + Sodium [cytosol]
   Genes: gltS

39. Glycerol-3-phosphate : phosphate antiporter (periplasm) (GLYC3Pt6pp)
   Phosphate [cytosol] + Glycerol 3-phosphate [periplasm] → Glycerol 3-phosphate [cytosol] + Phosphate [periplasm]

40. Glycolate transport via proton symport, reversible (periplasm) (GLYCLTt2rpp)
   Glycolate [periplasm] + H+ [periplasm] ⇌ Glycolate [cytosol] + H+ [cytosol]
   Genes: ALANTH_RS00185

41. Glycolate transport via sodium symport (periplasm) (GLYCLTt4pp)
   Glycolate [periplasm] + Sodium [periplasm] → Glycolate [cytosol] + Sodium [cytosol]
   Genes: ALANTH_RS02675

42. Glycerol transport via channel (periplasm) (GLYCtpp)
   Glycerol [cytosol] ⇌ Glycerol [periplasm]
   Genes: none (spontaneous)

43. Bicarbonate transport (Na/HCO3 cotransport periplasme) (H2CO3_NAt_syn)
   Sodium [periplasm] + Bicarbonate [periplasm] → Bicarbonate [cytosol] + Sodium [cytosol]
   Genes: ALANTH_RS06430

44. H2O transport via diffusion (periplasm) (H2Otpp)
   H2O [periplasm] ⇌ H2O [cytosol]
   Genes: none (spontaneous)

45. Hexanoate transport via proton symport, reversible (periplasm) (HEXt2rpp)
   H+ [periplasm] + Hexanoate (n-C6:0) [periplasm] ⇌ H+ [cytosol] + Hexanoate (n-C6:0) [cytosol]

46. Isethionate transport via ABC system (periplasm) (ISETACabcpp)
   ATP [cytosol] + H2O [cytosol] + Isethionic acid [periplasm] → ADP [cytosol] + H+ [cytosol] + Isethionic acid [cytosol] + Phosphate [cytosol]
   Genes: ALANTH_RS11230 and ALANTH_RS11220 and ALANTH_RS11235

47. KDO(2)-lipid IV A transport via ABC system (periplasm) (K2L4Aabcpp)
   ATP [cytosol] + H2O [cytosol] + KDO(2)-lipid IV(A) [cytosol] → ADP [cytosol] + H+ [cytosol] + Phosphate [cytosol] + KDO(2)-lipid IV(A) [periplasm]
   Genes: ALANTH_RS11325 or ALANTH_RS05195

48. L-lactate reversible transport via proton symport (periplasm) (L_LACt2rpp)
   H+ [periplasm] + L-Lactate [periplasm] ⇌ H+ [cytosol] + L-Lactate [cytosol]
   Genes: ALANTH_RS00185

49. Malate transport via proton symport (2 H) (periplasm) (MALt2_2pp)
   2 H+ [periplasm] + L-Malate [periplasm] → 2 H+ [cytosol] + L-Malate [cytosol]
   Genes: ALANTH_RS01110

50. Methanol reversible transport via diffusion (periplasm) (MEOHtrpp)
   Methanol [periplasm] ⇌ Methanol [cytosol]
   Genes: none (spontaneous)

51. Methanesulfonate transport via ABC system (periplasm) (MSO3abcpp)
   ATP [cytosol] + H2O [cytosol] + Methanesulfonate [periplasm] → ADP [cytosol] + H+ [cytosol] + Methanesulfonate [cytosol] + Phosphate [cytosol]
   Genes: ALANTH_RS11230 and ALANTH_RS11220 and ALANTH_RS11235

52. Nickel transport out via antiport (periplasm) (NI2t4pp)
   Nickel [cytosol] + H+ [periplasm] + Potassium [periplasm] → H+ [cytosol] + Potassium [cytosol] + Nickel [periplasm]

53. Nitrate transport in via proton symport (periplasm) (NO3t2pp)
   H+ [periplasm] + Nitrate [periplasm] → H+ [cytosol] + Nitrate [cytosol]

54. Oxaloacetate transport via proton symport 2 H  periplasm (OAAt2_2pp)
   2 H+ [periplasm] + Oxaloacetate [periplasm] → 2 H+ [cytosol] + Oxaloacetate [cytosol]
   Genes: ALANTH_RS01110

55. Orotate transport via proton symport (2 H) (periplasm) (OROTt2_2pp)
   2 H+ [periplasm] + Orotate [periplasm] → 2 H+ [cytosol] + Orotate [cytosol]
   Genes: ALANTH_RS01110

56. Oxalate:Formate antiporter (periplasm) (OXFOt4pp)
   Formate [cytosol] + Oxalate [periplasm] ⇌ Oxalate [cytosol] + Formate [periplasm]

57. Phosphatidate transport via ABC system (n-C12:0, periplasm) (PA120abcpp)
   ATP [cytosol] + H2O [cytosol] + 1,2-didodecanoyl-sn-glycerol 3-phosphate [cytosol] → ADP [cytosol] + H+ [cytosol] + Phosphate [cytosol] + 1,2-didodecanoyl-sn-glycerol 3-phosphate [periplasm]
   Genes: ALANTH_RS11325 or ALANTH_RS05195

58. Phosphatidate transport via ABC system (n-C14:0, periplasm) (PA140abcpp)
   ATP [cytosol] + H2O [cytosol] + 1,2-ditetradecanoyl-sn-glycerol 3-phosphate [cytosol] → ADP [cytosol] + H+ [cytosol] + Phosphate [cytosol] + 1,2-ditetradecanoyl-sn-glycerol 3-phosphate [periplasm]
   Genes: ALANTH_RS11325 or ALANTH_RS05195

59. Phosphatidate transport via ABC system (n-C14:1, periplasm) (PA141abcpp)
   ATP [cytosol] + H2O [cytosol] + 1,2-ditetradec-7-enoyl-sn-glycerol 3-phosphate [cytosol] → ADP [cytosol] + H+ [cytosol] + Phosphate [cytosol] + 1,2-ditetradec-7-enoyl-sn-glycerol 3-phosphate [periplasm]
   Genes: ALANTH_RS11325 or ALANTH_RS05195

60. Phosphatidate transport via ABC system (n-C16:0, periplasm) (PA160abcpp)
   ATP [cytosol] + H2O [cytosol] + 1,2-dihexadecanoyl-sn-glycerol 3-phosphate [cytosol] → ADP [cytosol] + H+ [cytosol] + Phosphate [cytosol] + 1,2-dihexadecanoyl-sn-glycerol 3-phosphate [periplasm]
   Genes: ALANTH_RS11325 or ALANTH_RS05195

61. Phosphatidate transport via ABC system (n-C16:1, periplasm) (PA161abcpp)
   ATP [cytosol] + H2O [cytosol] + 1,2-dihexadec-9-enoyl-sn-glycerol 3-phosphate [cytosol] → ADP [cytosol] + H+ [cytosol] + Phosphate [cytosol] + 1,2-dihexadec-9-enoyl-sn-glycerol 3-phosphate [periplasm]
   Genes: ALANTH_RS11325 or ALANTH_RS05195

62. Phosphatidate transport via ABC system (n-C18:0, periplasm) (PA180abcpp)
   ATP [cytosol] + H2O [cytosol] + 1,2-dioctadecanoyl-sn-glycerol 3-phosphate [cytosol] → ADP [cytosol] + H+ [cytosol] + Phosphate [cytosol] + 1,2-dioctadecanoyl-sn-glycerol 3-phosphate [periplasm]
   Genes: ALANTH_RS11325 or ALANTH_RS05195

63. Phosphatidate transport via ABC system (n-C18:1, periplasm) (PA181abcpp)
   ATP [cytosol] + H2O [cytosol] + 1,2-dioctadec-11-enoyl-sn-glycerol 3-phosphate [cytosol] → ADP [cytosol] + H+ [cytosol] + Phosphate [cytosol] + 1,2-dioctadec-11-enoyl-sn-glycerol 3-phosphate [periplasm]
   Genes: ALANTH_RS11325 or ALANTH_RS05195

64. Phenylacetic acid transport via sodium symport MSF (PACt3)
   Sodium [periplasm] + Phenylacetic acid [periplasm] ⇌ Sodium [cytosol] + Phenylacetic acid [cytosol]
   Genes: ALANTH_RS02675

65. Phosphatidylethanolamine transport via ABC system (n-C12:0, periplasm) (PE120abcpp)
   ATP [cytosol] + H2O [cytosol] + Phosphatidylethanolamine (didodecanoyl, n-C12:0) [cytosol] → ADP [cytosol] + H+ [cytosol] + Phosphate [cytosol] + Phosphatidylethanolamine (didodecanoyl, n-C12:0) [periplasm]
   Genes: ALANTH_RS04975 or ALANTH_RS11325 or ALANTH_RS05195

66. Phosphatidylethanolamine transport via ABC system (n-C14:0, periplasm) (PE140abcpp)
   ATP [cytosol] + H2O [cytosol] + Phosphatidylethanolamine (ditetradecanoyl, n-C14:0) [cytosol] → ADP [cytosol] + H+ [cytosol] + Phosphate [cytosol] + Phosphatidylethanolamine (ditetradecanoyl, n-C14:0) [periplasm]
   Genes: ALANTH_RS11325 or ALANTH_RS05195

67. Phosphatidylethanolamine transport via ABC system (n-C14:1, periplasm) (PE141abcpp)
   ATP [cytosol] + H2O [cytosol] + Phosphatidylethanolamine (ditetradec-7-enoyl, n-C14:1) [cytosol] → ADP [cytosol] + H+ [cytosol] + Phosphate [cytosol] + Phosphatidylethanolamine (ditetradec-7-enoyl, n-C14:1) [periplasm]
   Genes: ALANTH_RS11325 or ALANTH_RS05195

68. Phosphatidylethanolamine transport via ABC system (n-C16:0, periplasm) (PE160abcpp)
   ATP [cytosol] + H2O [cytosol] + Phosphatidylethanolamine (dihexadecanoyl, n-C16:0) [cytosol] → ADP [cytosol] + H+ [cytosol] + Phosphate [cytosol] + Phosphatidylethanolamine (dihexadecanoyl, n-C16:0) [periplasm]
   Genes: ALANTH_RS04975 or ALANTH_RS11325 or ALANTH_RS05195

69. Phosphatidylethanolamine transport via ABC system (n-C16:1, periplasm) (PE161abcpp)
   ATP [cytosol] + H2O [cytosol] + Phosphatidylethanolamine (dihexadec-9enoyl, n-C16:1) [cytosol] → ADP [cytosol] + H+ [cytosol] + Phosphate [cytosol] + Phosphatidylethanolamine (dihexadec-9enoyl, n-C16:1) [periplasm]
   Genes: ALANTH_RS04975 or ALANTH_RS11325 or ALANTH_RS05195

70. Phosphatidylethanolamine transport via ABC system (n-C18:0, periplasm) (PE180abcpp)
   ATP [cytosol] + H2O [cytosol] + Phosphatidylethanolamine (dioctadecanoyl, n-C18:0) [cytosol] → ADP [cytosol] + H+ [cytosol] + Phosphate [cytosol] + Phosphatidylethanolamine (dioctadecanoyl, n-C18:0) [periplasm]
   Genes: ALANTH_RS04975 or ALANTH_RS11325 or ALANTH_RS05195

71. Phosphatidylethanolamine transport via ABC system (n-C18:1, periplasm) (PE181abcpp)
   ATP [cytosol] + H2O [cytosol] + Phosphatidylethanolamine (dioctadec-11-enoyl, n-C18:1) [cytosol] → ADP [cytosol] + H+ [cytosol] + Phosphate [cytosol] + Phosphatidylethanolamine (dioctadec-11-enoyl, n-C18:1) [periplasm]
   Genes: ALANTH_RS04975 or ALANTH_RS11325 or ALANTH_RS05195

72. Phosphatidylglycerol transport via ABC system (n-C12:0, periplasm) (PG120abcpp)
   ATP [cytosol] + H2O [cytosol] + Phosphatidylglycerol (didodecanoyl, n-C12:0) [cytosol] → ADP [cytosol] + H+ [cytosol] + Phosphate [cytosol] + Phosphatidylglycerol (didodecanoyl, n-C12:0) [periplasm]
   Genes: ALANTH_RS11325 or ALANTH_RS05195

73. Phosphatidylglycerol transport via ABC system (n-C14:0, periplasm) (PG140abcpp)
   ATP [cytosol] + H2O [cytosol] + Phosphatidylglycerol (ditetradecanoyl, n-C14:0) [cytosol] → ADP [cytosol] + H+ [cytosol] + Phosphate [cytosol] + Phosphatidylglycerol (ditetradecanoyl, n-C14:0) [periplasm]
   Genes: ALANTH_RS11325 or ALANTH_RS05195

74. Phosphatidylglycerol transport via ABC system (n-C14:1, periplasm) (PG141abcpp)
   ATP [cytosol] + H2O [cytosol] + Phosphatidylglycerol (ditetradec-7-enoyl, n-C14:1) [cytosol] → ADP [cytosol] + H+ [cytosol] + Phosphate [cytosol] + Phosphatidylglycerol (ditetradec-7-enoyl, n-C14:1) [periplasm]
   Genes: ALANTH_RS11325 or ALANTH_RS05195

75. Phosphatidylglycerol transport via ABC system (n-C16:0, periplasm) (PG160abcpp)
   ATP [cytosol] + H2O [cytosol] + Phosphatidylglycerol (dihexadecanoyl, n-C16:0) [cytosol] → ADP [cytosol] + H+ [cytosol] + Phosphate [cytosol] + Phosphatidylglycerol (dihexadecanoyl, n-C16:0) [periplasm]
   Genes: ALANTH_RS11325 or ALANTH_RS05195

76. Phosphatidylglycerol transport via ABC system (n-C16:1, periplasm) (PG161abcpp)
   ATP [cytosol] + H2O [cytosol] + Phosphatidylglycerol (dihexadec-9-enoyl, n-C16:1) [cytosol] → ADP [cytosol] + H+ [cytosol] + Phosphate [cytosol] + Phosphatidylglycerol (dihexadec-9-enoyl, n-C16:1) [periplasm]
   Genes: ALANTH_RS11325 or ALANTH_RS05195

77. Phosphatidylglycerol transport via ABC system (n-C18:0, periplasm) (PG180abcpp)
   ATP [cytosol] + H2O [cytosol] + Phosphatidylglycerol (dioctadecanoyl, n-C18:0) [cytosol] → ADP [cytosol] + H+ [cytosol] + Phosphate [cytosol] + Phosphatidylglycerol (dioctadecanoyl, n-C18:0) [periplasm]
   Genes: ALANTH_RS11325 or ALANTH_RS05195

78. Phosphatidylglycerol transport via ABC system (n-C18:1, periplasm) (PG181abcpp)
   ATP [cytosol] + H2O [cytosol] + Phosphatidylglycerol (dioctadec-11-enoyl, n-C18:1) [cytosol] → ADP [cytosol] + H+ [cytosol] + Phosphate [cytosol] + Phosphatidylglycerol (dioctadec-11-enoyl, n-C18:1) [periplasm]
   Genes: ALANTH_RS11325 or ALANTH_RS05195

79. Phosphatidylglycerophosphate transport via ABC system (n-C12:0, periplasm) (PGP120abcpp)
   ATP [cytosol] + H2O [cytosol] + Phosphatidylglycerophosphate (didodecanoyl, n-C12:0) [cytosol] → ADP [cytosol] + H+ [cytosol] + Phosphate [cytosol] + Phosphatidylglycerophosphate (didodecanoyl, n-C12:0) [periplasm]
   Genes: ALANTH_RS04975 or ALANTH_RS11325 or ALANTH_RS05195

80. Phosphatidylglycerophosphate transport via ABC system (n-C14:0, periplasm) (PGP140abcpp)
   ATP [cytosol] + H2O [cytosol] + Phosphatidylglycerophosphate (ditetradecanoyl, n-C14:0) [cytosol] → ADP [cytosol] + H+ [cytosol] + Phosphate [cytosol] + Phosphatidylglycerophosphate (ditetradecanoyl, n-C14:0) [periplasm]
   Genes: ALANTH_RS11325 or ALANTH_RS05195

81. Phosphatidylglycerophosphate transport via ABC system (n-C14:1, periplasm) (PGP141abcpp)
   ATP [cytosol] + H2O [cytosol] + Phosphatidylglycerophosphate (ditetradec-7-enoyl, n-C14:1) [cytosol] → ADP [cytosol] + H+ [cytosol] + Phosphate [cytosol] + Phosphatidylglycerophosphate (ditetradec-7-enoyl, n-C14:1) [periplasm]
   Genes: ALANTH_RS11325 or ALANTH_RS05195

82. Phosphatidylglycerophosphate transport via ABC system (n-C16:0, periplasm) (PGP160abcpp)
   ATP [cytosol] + H2O [cytosol] + Phosphatidylglycerophosphate (dihexadecanoyl, n-C16:0) [cytosol] → ADP [cytosol] + H+ [cytosol] + Phosphate [cytosol] + Phosphatidylglycerophosphate (dihexadecanoyl, n-C16:0) [periplasm]
   Genes: ALANTH_RS04975 or ALANTH_RS11325 or ALANTH_RS05195

83. Phosphatidylglycerophosphate transport via ABC system (n-C16:1, periplasm) (PGP161abcpp)
   ATP [cytosol] + H2O [cytosol] + Phosphatidylglycerophosphate (dihexadec-9-enoyl, n-C16:1) [cytosol] → ADP [cytosol] + H+ [cytosol] + Phosphate [cytosol] + Phosphatidylglycerophosphate (dihexadec-9-enoyl, n-C16:1) [periplasm]
   Genes: ALANTH_RS04975 or ALANTH_RS11325 or ALANTH_RS05195

84. Phosphatidylglycerophosphate transport via ABC system (n-C18:0, periplasm) (PGP180abcpp)
   ATP [cytosol] + H2O [cytosol] + Phosphatidylglycerophosphate (dioctadecanoyl, n-C18:0) [cytosol] → ADP [cytosol] + H+ [cytosol] + Phosphate [cytosol] + Phosphatidylglycerophosphate (dioctadecanoyl, n-C18:0) [periplasm]
   Genes: ALANTH_RS04975 or ALANTH_RS11325 or ALANTH_RS05195

85. Phosphatidylglycerophosphate transport via ABC system (n-C18:1, periplasm) (PGP181abcpp)
   ATP [cytosol] + H2O [cytosol] + Phosphatidylglycerophosphate (dioctadec-11-enoyl, n-C18:1) [cytosol] → ADP [cytosol] + H+ [cytosol] + Phosphate [cytosol] + Phosphatidylglycerophosphate (dioctadec-11-enoyl, n-C18:1) [periplasm]
   Genes: ALANTH_RS04975 or ALANTH_RS11325 or ALANTH_RS05195

86. Protoheme transport via ABC system (periplasm) (PHEMEabcpp), EC 3.6.3.41
   ATP [cytosol] + H2O [cytosol] + Protoheme [cytosol] → ADP [cytosol] + H+ [cytosol] + Phosphate [cytosol] + Protoheme [periplasm]
   Genes: yajC and secD and tgt

87. H+/Propionate symporter (periplasm) (PPAt2pp)
   H+ [periplasm] + Propionate (n-C3:0) [periplasm] → H+ [cytosol] + Propionate (n-C3:0) [cytosol]
   Genes: ALANTH_RS02705

88. Na+/Propionate symporter (periplasm) (PPAt4pp)
   Sodium [periplasm] + Propionate (n-C3:0) [periplasm] → Sodium [cytosol] + Propionate (n-C3:0) [cytosol]
   Genes: ALANTH_RS02705

89. Putrescine transport via ABC system (periplasm) (PTRCabcpp), EC 3.6.3.31
   ATP [cytosol] + H2O [cytosol] + Putrescine [periplasm] → ADP [cytosol] + H+ [cytosol] + Phosphate [cytosol] + Putrescine [cytosol]
   Genes: ALANTH_RS09700

90. Pyruvate reversible transport via proton symport (periplasm) (PYRt2rpp)
   H+ [periplasm] + Pyruvate [periplasm] ⇌ H+ [cytosol] + Pyruvate [cytosol]
   Genes: ALANTH_RS02705

91. Pyruvate transport via sodium symport (PYRt4pp)
   Sodium [periplasm] + Pyruvate [periplasm] → Sodium [cytosol] + Pyruvate [cytosol]
   Genes: ALANTH_RS02705

92. Sulfite transport via ABC system (periplasm) (SO3abcpp)
   ATP [cytosol] + H2O [cytosol] + Sulfite [periplasm] → ADP [cytosol] + H+ [cytosol] + Phosphate [cytosol] + Sulfite [cytosol]
   Genes: ALANTH_RS11125 and cysW and cysT and ALANTH_RS11190

93. Sulfoacetate transport via ABC system (periplasm) (SULFACabcpp)
   ATP [cytosol] + H2O [cytosol] + Sulfoacetate [periplasm] → ADP [cytosol] + H+ [cytosol] + Phosphate [cytosol] + Sulfoacetate [cytosol]

94. Taurine transport via ABC system (periplasm) (TAURabcpp), EC 3.6.3.36
   ATP [cytosol] + H2O [cytosol] + Taurine [periplasm] → ADP [cytosol] + H+ [cytosol] + Phosphate [cytosol] + Taurine [cytosol]
   Genes: ALANTH_RS11230 and ALANTH_RS11220 and ALANTH_RS11235

95. UHBZ1t LPAREN pp RPAREN (UHBZ1t_pp)
   H+ [periplasm] + 4-Hydroxybenzoate [periplasm] ⇌ 4-Hydroxybenzoate [cytosol] + H+ [cytosol]

96. L-valine reversible transport via proton symport (periplasm) (VALt2rpp)
   H+ [periplasm] + L-Valine [periplasm] ⇌ H+ [cytosol] + L-Valine [cytosol]

97. L-arabinose transport via proton symport (periplasm) (ARBt2rpp)
   L-Arabinose [periplasm] + H+ [periplasm] ⇌ L-Arabinose [cytosol] + H+ [cytosol]

98. L-arabinose transport via proton antiport (periplasm) (ARBt3ipp)
   L-Arabinose [cytosol] + H+ [periplasm] → H+ [cytosol] + L-Arabinose [periplasm]
   Genes: ALANTH_RS09590

99. D-arabinose transport via ABC system (periplasm) (DARBabcpp)
   ATP [cytosol] + H2O [cytosol] + D Arabinose [periplasm] → ADP [cytosol] + H+ [cytosol] + Phosphate [cytosol] + D Arabinose [cytosol]

100. D-arabinose transport via proton antiport (periplasm) (DARBt3ipp)
   H+ [periplasm] + D Arabinose [cytosol] → H+ [cytosol] + D Arabinose [periplasm]
   Genes: ALANTH_RS09590

101. Indole transport via proton symport, irreversible (periplasm) (INDOLEt2pp)
   H+ [cytosol] + Indole [cytosol] → H+ [periplasm] + Indole [periplasm]
   Genes: ALANTH_RS10995 or (ALANTH_RS10995 and ALANTH_RS11000) or (ALANTH_RS10995 and ALANTH_RS11495) or (ALANTH_RS10995 and ALANTH_RS11000 and ALANTH_RS05410) or (ALANTH_RS10995 and ALANTH_RS05410 and ALANTH_RS11495)

102. Indole transport via proton symport, reversible (periplasm) (INDOLEt2rpp)
   H+ [periplasm] + Indole [periplasm] ⇌ H+ [cytosol] + Indole [cytosol]

103. Lactose transport via proton aniport (periplasm) (LCTSt3ipp)
   Lactose [cytosol] + H+ [periplasm] → H+ [cytosol] + Lactose [periplasm]
   Genes: ALANTH_RS09590

104. Lactose transport via proton symport (periplasm) (LCTStpp)
   H+ [periplasm] + Lactose [periplasm] ⇌ H+ [cytosol] + Lactose [cytosol]

105. Melibiose transport in via symport (periplasm) (MELIBt2pp)
   H+ [periplasm] + Melibiose [periplasm] → H+ [cytosol] + Melibiose [cytosol]

106. Melibiose transport in via antiport (periplasm) (MELIBt3ipp)
   Melibiose [cytosol] + H+ [periplasm] → H+ [cytosol] + Melibiose [periplasm]
   Genes: ALANTH_RS09590